498199.7 (emmamglass/ProbioticsAndWomensHealth): Biosynthesis of 12-, 14- and 16-membered macrolides
Organism: Dietzia cercidiphylli
3 reactions and 1 gene.
The model file names no subsystems; reactions are grouped by the subsystem or pathway that their identifiers have in BiGG, VMH, KEGG or MetaCyc, so a group may be only a fragment of its pathway.

reaction | equation | compartment | EC | gene rule | PMID
rxn04323 | YC-17 + NADPH + O2 + H+ → Neomethymycin + H2O + NADP | cytosol | 1.14.13.185 | ag:AAC68886 | -
rxn04324 | NADPH + O2 + H+ + YC-17 → Methymycin + H2O + NADP | cytosol | - | ag:AAC68886 | -
rxn04325 | Narbomycin + NADPH + O2 + H+ → Pikromycin + H2O + NADP | cytosol | - | ag:AAC68886 | -